IMP biosynthesis via salvage pathway in Puniceibacterium sediminis

Class: Purine metabolism. Proteins placed by automatic annotation (unreviewed entries).

Sub-pathway: IMP from hypoxanthine
Step 1 of 1: hypoxanthine phosphoribosyltransferase (EC 2.4.2.8). Genes: SAMN06265370_11761 (A0A238YJ14)
  GMP + diphosphate = guanine + 5-phospho-alpha-D-ribose 1-diphosphate [RHEA:25424]
  IMP + diphosphate = hypoxanthine + 5-phospho-alpha-D-ribose 1-diphosphate [RHEA:17973]
